Path2Models BMID000000141739: Arginine and proline metabolism
Organism: Coprinopsis cinerea (strain Okayama-7 / 130 / ATCC MYA-4618 / FGSC 9003)
44 reactions and 34 genes.
The model assigns no subsystems; reactions are grouped by the KEGG pathway of their KEGG reaction, so a group may be only a fragment of its pathway. Arrows are two-way because the pipeline did not curate directions.

- L-argininium(1+) + fumarate(2-) <-> (N(omega)-L-arginino)succinate(1-) in the intracellular. 2-(Nomega-L-arginino)succinate arginine-lyase (fumarate-forming) (EC 4.3.2.1), encoded by CC1G_04314.
- H(+) + diphosphate(3-) + AMP + (N(omega)-L-arginino)succinate(1-) <-> L-citrulline zwitterion + ATP + L-aspartate(1-) in the intracellular. L-Citrulline:L-aspartate ligase (AMP-forming) (EC 6.3.4.5), encoded by CC1G_05760.
- H(+) + L-citrulline zwitterion + phosphate <-> L-ornithinium(1+) + carbamoyl phosphate(2-) in the intracellular. Carbamoyl-phosphate:L-ornithine carbamoyltransferase (EC 2.1.3.3), encoded by CC1G_10680.
- H2O + L-argininium(1+) <-> L-ornithinium(1+) + urea in the intracellular. L-Arginine amidinohydrolase (EC 3.5.3.1), encoded by CC1G_01098.
- L-ornithinium(1+) + N-acetyl-L-glutamate(2-) <-> N(2)-acetyl-L-ornithine zwitterion + L-glutamate in the intracellular. N2-Acetyl-L-ornithine:L-glutamate N-acetyltransferase (EC 2.3.1.35), encoded by CC1G_08401.
- 2-oxoglutarate + N(2)-acetyl-L-ornithine zwitterion <-> 2-acetamido-5-oxopentanoate + L-glutamate in the intracellular. N2-Acetyl-L-ornithine:2-oxoglutarate aminotransferase (EC 2.6.1.11), encoded by CC1G_14581.
- H(+) + N-acetyl-L-gamma-glutamyl phosphate(3-) + NADPH <-> 2-acetamido-5-oxopentanoate + NADP(+) + phosphate in the intracellular. N-acetyl-L-glutamate-5-semialdehyde:NADP+ 5-oxidoreductase (phosphrylating) (EC 1.2.1.38), encoded by CC1G_06506.
- H2O + NADP(+) + L-glutamate <-> H(+) + NH4(+) + 2-oxoglutarate + NADPH in the intracellular. L-Glutamate:NADP+ oxidoreductase (deaminating) (EC 1.4.1.13, 1.4.1.2, 1.4.1.3, 1.4.1.4), encoded by CC1G_05483 or CC1G_05055 or CC1G_13933.
- H2O + NAD(+) + L-glutamate <-> H(+) + NADH(2-) + NH4(+) + 2-oxoglutarate in the intracellular. L-glutamate:NAD+ oxidoreductase (deaminating) (EC 1.4.1.2, 1.4.1.3, 1.4.1.4), encoded by CC1G_05055 or CC1G_05483 or CC1G_13933.
- L-ornithinium(1+) + 2-oxoglutarate <-> L-glutamic 5-semialdehyde zwitterion + L-glutamate in the intracellular. L-Ornithine:2-oxo-acid aminotransferase (EC 2.6.1.13), encoded by CC1G_01630.
- H2O + L-glutamic 5-semialdehyde zwitterion + NAD(+) <-> 2 H(+) + NADH(2-) + L-glutamate in the intracellular. L-Glutamate 5-semialdehyde:NAD+ oxidoreductase (EC 1.5.1.12), encoded by CC1G_10646.
- H(+) + L-glutamine zwitterion + ADP + phosphate <-> NH4(+) + ATP + L-glutamate in the intracellular. L-Glutamate:ammonia ligase (ADP-forming) (EC 6.3.1.2), encoded by CC1G_00362 or CC1G_12298.
- 2 H2O + (S)-1-pyrroline-5-carboxylate + NAD(+) <-> H(+) + NADH(2-) + L-glutamate in the intracellular. (S)-1-pyrroline-5-carboxylate:NAD+ oxidoreductase (EC 1.5.1.-, 1.5.1.12), encoded by CC1G_10646.
- 2 H2O + (S)-1-pyrroline-5-carboxylate + NADP(+) <-> H(+) + NADPH + L-glutamate in the intracellular. (S)-1-pyrroline-5-carboxylate:NADP+ oxidoreductase (EC 1.5.1.12), encoded by CC1G_10646.
- H(+) + CoA + N-acetyl-L-glutamate(2-) <-> acetyl-CoA(4-) + L-glutamate in the intracellular. acetyl-CoA:L-glutamate N-acetyltransferase (EC 2.1.4.1, 2.3.1.1), encoded by CC1G_01743 or CC1G_08401.
- 2-oxoglutarate + 4-hydroxy-L-glutamate(1-) <-> L-glutamate + D-4-hydroxy-2-oxoglutarate in the intracellular. L-erythro-4-hydroxyglutamate:2-oxoglutarate aminotransferase (EC 2.6.1.1, 2.6.1.23), encoded by CC1G_04317 or CC1G_06748.
- 4-hydroxy-L-glutamate(1-) + oxaloacetate <-> D-4-hydroxy-2-oxoglutarate + D-aspartate(1-) in the intracellular. D-Aspartate:2-oxoglutarate aminotransferase (EC 2.6.1.21), encoded by CC1G_04317 or CC1G_06748.
- ATP + L-glutamate <-> L-gamma-glutamyl phosphate(2-) + ADP in the intracellular. ATP:L-glutamate 5-phosphotransferase (EC 2.7.2.11), encoded by CC1G_06076.
- H(+) + L-gamma-glutamyl phosphate(2-) + NADPH <-> L-glutamic 5-semialdehyde zwitterion + NADP(+) + phosphate in the intracellular. L-glutamate-5-semialdehyde:NADP+ 5-oxidoreductase (phosphorylating) (EC 1.2.1.41), encoded by CC1G_09001.
- 2 H(+) + (S)-1-pyrroline-5-carboxylate + NADPH <-> L-proline + NADP(+) in the intracellular. L-Proline:NADP+ 5-oxidoreductase (EC 1.5.1.2), encoded by CC1G_11521 or CC1G_13194.
- H(+) + H(+) + NADPH + 1-pyrroline-3-hydroxy-5-carboxylate <-> NADP(+) + trans-4-hydroxy-L-proline zwitterion in the intracellular. trans-4-Hydroxy-L-proline:NADP+ 5-oxidoreductase (EC 1.5.1.12, 1.5.1.2), encoded by CC1G_11521.
- H(+) + H(+) + NADH(2-) + 1-pyrroline-3-hydroxy-5-carboxylate <-> NAD(+) + trans-4-hydroxy-L-proline zwitterion in the intracellular. trans-4-Hydroxy-L-proline:NAD+ 5-oxidoreductase (EC 1.5.1.12, 1.5.1.2), encoded by CC1G_11521.
- H(+) + FADH2 + 1-pyrroline-3-hydroxy-5-carboxylate <-> trans-4-hydroxy-L-proline zwitterion + FAD in the intracellular. trans-4-Hydroxy-L-proline:(acceptor) oxidoreductase (EC 1.5.-.-, 1.5.1.12, 1.5.99.8), encoded by CC1G_11521.
- H(+) + H(+) + NADH(2-) + (S)-1-pyrroline-5-carboxylate <-> L-proline + NAD(+) in the intracellular. L-Proline:NAD+ 5-oxidoreductase (EC 1.5.1.2, 1.5.99.8), encoded by CC1G_11521 or CC1G_13194.
- 2 H2O + NAD(+) + 1-pyrroline-3-hydroxy-5-carboxylate <-> H(+) + NADH(2-) + 4-hydroxy-L-glutamate(1-) in the intracellular. L-1-Pyrroline-3-hydroxy-5-carboxylate:NAD+ oxidoreductase (EC 1.5.1.-, 1.5.1.12), encoded by CC1G_10646.
- 2 H2O + NADP(+) + 1-pyrroline-3-hydroxy-5-carboxylate <-> H(+) + 4-hydroxy-L-glutamate(1-) + NADPH in the intracellular. L-1-Pyrroline-3-hydroxy-5-carboxylate:NADP+ oxidoreductase (EC 1.5.1.12), encoded by CC1G_10646.
- H2O + L-4-hydroxyglutamate semialdehyde + NAD(+) <-> 2 H(+) + NADH(2-) + 4-hydroxy-L-glutamate(1-) in the intracellular. L-erythro-4-Hydroxyglutamate:NAD+ oxidoreductase (EC 1.5.1.12, 1.5.99.8), encoded by CC1G_10646 or CC1G_13194.
- H2O + 4-ammoniobutanal + NAD(+) <-> 2 H(+) + NADH(2-) + 4-aminobutanoate in the intracellular. 4-aminobutanal:NAD+ 1-oxidoreductase (EC 1.2.1.-, 1.2.1.19, 1.2.1.3), encoded by CC1G_05826 or CC1G_06909 or CC1G_14615.
- H2O + 4-ammoniobutanal + NADP(+) <-> 2 H(+) + 4-aminobutanoate + NADPH in the intracellular. 4-Aminobutyraldehyde:NAD+ oxidoreductase (EC 1.2.1.3), encoded by CC1G_05826 or CC1G_06909 or CC1G_14615.
- 2 H(+) + NADH(2-) + 4-acetamidobutanoate <-> 4-acetamidobutanal + H2O + NAD(+) in the intracellular. N4-Acetylaminobutanal:NAD+ oxidoreductase (EC 1.2.1.3), encoded by CC1G_05826 or CC1G_06909 or CC1G_14615.
- H(+) + AH2 + (S)-1-pyrroline-5-carboxylate <-> L-proline + an oxidized electron acceptor in the intracellular. L-proline:(acceptor) oxidoreductase (EC 1.5.99.8), encoded by CC1G_13194 or CC1G_11521.
- H2O + a peptide <-> L-proline + a peptide in the intracellular. R00135 (EC 3.4.11.5), encoded by CC1G_10096 or CC1G_11653.
- H2O + L-glutamine zwitterion <-> NH4(+) + L-glutamate in the intracellular. L-Glutamine amidohydrolase (EC 1.4.1.13, 1.4.7.1, 3.5.1.2, 3.5.1.38, 4.3.3.6, 6.3.5.4, 6.3.5.5), encoded by CC1G_00362 or CC1G_12298.
- 2 H(+) + urea + H2O <-> CO(2) + 2 NH4(+) in the intracellular. Urea amidohydrolase (EC 3.5.1.5), encoded by CC1G_10059.
- H(+) + S-adenosyl-L-methionine <-> CO(2) + S-adenosylmethioninaminium in the intracellular. S-adenosyl-L-methionine carboxy-lyase [(5-deoxy-5-adenosyl)(3-aminopropyl)methylsulfonium-forming] (EC 4.1.1.50), encoded by CC1G_07409.
- H(+) + spermidine(3+) + 5'-S-methyl-5'-thioadenosine <-> putrescine + S-adenosylmethioninaminium in the intracellular. S-adenosylmethioninamine:putrescine 3-aminopropyltransferase (EC 2.5.1.16), encoded by CC1G_05582.
- H(+) + 5'-S-methyl-5'-thioadenosine + spermine(4+) <-> spermidine(3+) + S-adenosylmethioninaminium in the intracellular. S-adenosylmethioninamine:spermidine 3-aminopropyltransferase (EC 2.5.1.16, 2.5.1.22), encoded by CC1G_05582.
- H2O + agmatinium(2+) <-> urea + putrescine in the intracellular. Agmatine amidinohydrolase (EC 3.5.3.11), encoded by CC1G_06612.
- H(+) + L-ornithinium(1+) <-> putrescine + CO(2) in the intracellular. L-ornithine carboxy-lyase (putrescine-forming) (EC 4.1.1.17), encoded by CC1G_08100.
- H2O + 4-guanidiniumylbutanamide(1+) <-> 4-guanidinobutanoic acid zwitterion + NH4(+) in the intracellular. 4-Guanidinobutanamide amidohydrolase (EC 3.5.1.4), encoded by CC1G_09033 or CC1G_09836.
- H2O + N(2)-acetyl-L-ornithine zwitterion <-> L-ornithinium(1+) + acetate in the intracellular. N2-Acetyl-L-ornithine amidohydrolase (EC 3.5.1.14, 3.5.1.16), encoded by CC1G_08401.
- ATP + N-acetyl-L-glutamate(2-) <-> N-acetyl-L-gamma-glutamyl phosphate(3-) + ADP in the intracellular. ATP:N-acetyl-L-glutamate 5-phosphotransferase (EC 2.7.2.8), encoded by CC1G_06506.
- H(+) + hydrogen peroxide + 1-pyrroline-2-carboxylate <-> dioxygen + D-proline zwitterion in the intracellular. D-Proline:oxygen oxidoreductase (EC 1.4.3.3), encoded by CC1G_15725.
- H(+) + 4-hydroxy-1-pyrroline-2-carboxylate + hydrogen peroxide <-> cis-4-hydroxy-D-proline zwitterion + dioxygen in the intracellular. cis-4-Hydroxy-D-proline:oxygen oxidoreductase (deaminating) (EC 1.4.3.3), encoded by CC1G_15725.